Organism: Trifolium pratense
Source: MapMan bin assignment (PLAZA 5.0)

Genes assigned to this bin (2):
- TPR.G13503
- TPR.G4943

MapMan bin: External stimuli response > gravity > sensing and signalling > signalling protein factor (ARG1)
Identifier: 26.3.1.7
Parent bin: External stimuli response > gravity > sensing and signalling
